# Ca1
Organism: Mus musculus (translated from human by orthology)
Identifier: P13634
Protein name: Carbonic anhydrase 1

Regulation collected from pathway and interaction resources:
1. Signalling regulators without a cited paper, each activates Ca1: Ca2, Epo, Gata1, Myb, Slc4a1 [Wang]
2. Cdx2 (Homeobox protein CDX-2) induces transcription of Ca1 [ExTRI, NTNU.Curated, PAZAR; PMID 8612644, 9512360]
3. Gata1 (Erythroid transcription factor) induces transcription of Ca1 [ENCODE-proximal, ExTRI, NTNU.Curated; PMID 22609543]
4. Binding partners, no direction known: Tfcp2 [HINT, IntAct; PMID 25910212, 25416956]